Oxidoreductases: acting on NADH or NADPH (EC 1.6) in the metabolic network rhea_DEIRA of Deinococcus radiodurans (strain ATCC 13939 / DSM 20539 / JCM 16871 / CCUG 27074 / LMG 4051 / NBRC 15346 / NCIMB 9279 / VKM B-1422 / R1)

- NAD(P)H dehydrogenase (quinone): NADH + a quinone <=> NAD(+) + a quinol [generic compartment 1]. Genes: wrbA. EC 1.6.5.2
- NAD(P)H dehydrogenase (quinone): NADP(+) + a quinol <=> NADPH + a quinone [generic compartment 1]. Genes: wrbA. EC 1.6.5.2
